Clusters of the STRING functional association network
Organism: Helianthus annuus
Each line gives the genes, then the name.

A0A251RNJ4, A0A251RW86, A0A251SAL4, A0A251SR21, A0A251SV33, A0A251T3K3, A0A251TFC2, DHYS, A0A251TZ20, DHYS-2, A0A251V3F0 -> Hypusine synthesis from eIF5A-lysine
A0A251RW86, A0A251SR21, A0A251T3K3, A0A251TFC2, A0A251V3F0 -> Hypusine synthesis from eIF5A-lysine
A0A251RR23, A0A251RUF2, A0A251RXN9, A0A251RYH4, A0A251RYY6, A0A251S1X3, A0A251S217, A0A251S2Q6, A0A251S4C5, A0A251S4N0, A0A251S5M9, PRD1, PHF1, SEC13, A0A251SQZ9, A0A251SWI5, A0A251T101, A0A251T352, A0A251T3E4, A0A251T4Q3, STL2P, A0A251TBB1, A0A251THJ7, A0A251TJ59, A0A251TMN4, A0A251TRI0, A0A251U671, A0A251U9A8, A0A251UG49, A0A251UHT2, SC24B, A0A251UKW7, A0A251ULV4, A0A251UQP6, A0A251V0I0, A0A251V2I6, A0A251V3C8, SGR2, SAR2, A0A251VBW4, A0A251VFC5, A0A251VLI3, ERMO2, A0A251VNL3, A0A251VQT6 -> COPII vesicle coat, and Cornichon
A0A251RR23, A0A251RUF2, A0A251RXN9, A0A251RYH4, A0A251RYY6, A0A251S1X3, A0A251S217, A0A251S2Q6, A0A251S4C5, A0A251S4N0, A0A251S5M9, PRD1, PHF1, SEC13, A0A251SQZ9, A0A251SWI5, A0A251T352, A0A251T3E4, A0A251T4Q3, STL2P, A0A251TBB1, A0A251THJ7, A0A251TMN4, A0A251TRI0, A0A251U671, A0A251U9A8, A0A251UG49, SC24B, A0A251UKW7, A0A251UQP6, A0A251V0I0, A0A251V2I6, A0A251V3C8, SGR2, SAR2, A0A251VFC5, A0A251VLI3, ERMO2, A0A251VNL3, A0A251VQT6 -> COPII vesicle coat, and COPII vesicle coating
A0A251RR23, A0A251RUF2, A0A251RYH4, A0A251RYY6, A0A251S1X3, A0A251S217, A0A251S2Q6, A0A251S4C5, A0A251S4N0, A0A251S5M9, PRD1, PHF1, SEC13, A0A251SQZ9, A0A251SWI5, A0A251T352, STL2P, A0A251TBB1, A0A251THJ7, A0A251TMN4, A0A251TRI0, A0A251U671, A0A251UG49, SC24B, A0A251UKW7, A0A251UQP6, A0A251V2I6, A0A251V3C8, SGR2, SAR2, A0A251VFC5, A0A251VLI3, ERMO2, A0A251VNL3, A0A251VQT6 -> COPII vesicle coat, and COPII vesicle coating
A0A251RR23, A0A251RUF2, A0A251RYH4, A0A251RYY6, A0A251S1X3, A0A251S217, A0A251S2Q6, A0A251S5M9, PRD1, SEC13, A0A251SQZ9, A0A251SWI5, A0A251T352, A0A251THJ7, A0A251TMN4, A0A251TRI0, A0A251U671, A0A251UG49, SC24B, A0A251UKW7, A0A251UQP6, A0A251V2I6, A0A251V3C8, SGR2, A0A251VLI3, ERMO2, A0A251VNL3, A0A251VQT6 -> COPII-coated vesicle budding
A0A251RR23, A0A251RUF2, A0A251RYY6, A0A251S1X3, A0A251S217, A0A251S2Q6, A0A251S5M9, SEC13, A0A251SQZ9, A0A251SWI5, A0A251THJ7, A0A251TRI0, A0A251U671, A0A251UG49, SC24B, A0A251UKW7, A0A251UQP6, A0A251V2I6, A0A251V3C8, A0A251VLI3, ERMO2, A0A251VNL3, A0A251VQT6 -> COPII-coated vesicle budding
A0A251RR23, A0A251RUF2, A0A251S1X3, A0A251S217, A0A251S2Q6, A0A251S5M9, SEC13, A0A251SQZ9, A0A251THJ7, A0A251TRI0, A0A251U671, A0A251UG49, SC24B, A0A251UKW7, A0A251V3C8, A0A251VLI3, ERMO2, A0A251VNL3 -> COPII-coated vesicle budding
A0A251RUF2, A0A251S1X3, A0A251S217, SEC13, A0A251TRI0, A0A251UG49, SC24B, A0A251VLI3, ERMO2, A0A251VNL3 -> Sec23/Sec24 zinc finger, and Protein transport protein SEC31-like
A0A251RUF2, A0A251S1X3, SC24B, A0A251VLI3, ERMO2 -> Sec24-like, trunk domain, and Protein transport protein SEC31-like
A0A251S217, SEC13, A0A251TRI0, A0A251UG49, A0A251VNL3 -> Sec24-like, trunk domain, and Protein transport protein SEC31-like
A0A251S4C5, PHF1, STL2P, A0A251TBB1, SAR2, A0A251VFC5 -> Regulation of COPII vesicle coating
A0A251RVP9, TRS120, A0A251S3F9, A0A251S819, A0A251S8F1, A0A251SEF9, A0A251SH57, A0A251SMN8, A0A251SPM8, A0A251SR81, A0A251SVF6, YPTM2, A0A251T513, A0A251TCK1, CLUB, A0A251TI26, A0A251TMA2, A0A251TTF9, A0A251TW16, A0A251U089, A0A251U114, A0A251U5M3, A0A251ULN3, A0A251UQU5, A0A251V1M1, A0A251V1W0, A0A251V4B0, TPC6A, A0A251V9L0, A0A251VAU8, A0A251VBP6, A0A251VJ70, A0A251VJI2, TPPC5, TPC13, A0A251VNV8, A0A251VTT6 -> TRAPP complex, and TRAPP II complex, Trs120
A0A251RVP9, TRS120, A0A251S3F9, A0A251S819, A0A251S8F1, A0A251SEF9, A0A251SH57, A0A251SPM8, A0A251SR81, A0A251SVF6, YPTM2, A0A251T513, A0A251TCK1, CLUB, A0A251TI26, A0A251TMA2, A0A251TW16, A0A251U089, A0A251U114, A0A251U5M3, A0A251UQU5, A0A251V1M1, A0A251V1W0, TPC6A, A0A251V9L0, A0A251VBP6, A0A251VJ70, A0A251VJI2, TPPC5, TPC13, A0A251VNV8, A0A251VTT6 -> TRAPP complex, and TRAPP II complex, Trs120
A0A251RVP9, TRS120, A0A251S3F9, A0A251S819, A0A251S8F1, A0A251SEF9, A0A251SH57, A0A251SPM8, A0A251SR81, A0A251T513, A0A251TCK1, CLUB, A0A251TI26, A0A251TMA2, A0A251TW16, A0A251U089, A0A251U114, A0A251UQU5, A0A251V1W0, TPC6A, A0A251V9L0, A0A251VJ70, A0A251VJI2, TPPC5, TPC13, A0A251VNV8, A0A251VTT6 -> TRAPP complex
A0A251RVP9, TRS120, A0A251S8F1, A0A251SEF9, A0A251SH57, A0A251SPM8, A0A251SR81, A0A251T513, A0A251TCK1, CLUB, A0A251TMA2, A0A251TW16, A0A251U089, A0A251U114, A0A251UQU5, TPC6A, A0A251V9L0, A0A251VJ70, A0A251VJI2, TPPC5, A0A251VNV8, A0A251VTT6 -> TRAPP complex
A0A251RVP9, TRS120, A0A251S8F1, A0A251SEF9, A0A251SPM8, A0A251SR81, A0A251T513, A0A251TMA2, A0A251TW16, A0A251U089, TPC6A, A0A251V9L0, A0A251VJ70, A0A251VJI2 -> TRAPP complex
A0A251S8F1, A0A251SPM8, A0A251V9L0, A0A251VJ70, A0A251VJI2 -> TRAPPIII protein complex, and Trafficking protein particle complex subunit
A0A251RVP9, TRS120, A0A251SR81, A0A251T513, TPC6A -> Mixed, incl. Early endosome to Golgi transport, and TRAPP II complex, Trs120
A0A251TCK1, CLUB, A0A251UQU5, TPPC5, A0A251VNV8 -> Transport protein particle (TRAPP) component, and Foie gras liver health family 1
GC6, A0A251S0I3, A0A251S0P9, A0A251S1B4, MEMB12, ATSLY1, A0A251SYR4, A0A251T2E8, SYP31, ATBET12, A0A251T7J5, A0A251T9D3, A0A251TJ30, SED5, A0A251TQK3, YKT6, SYP32, GOSR1, A0A251TVW2, A0A251UAU5, MEMB11, A0A251UFP8, SNAA-2, A0A251UZQ0, A0A251V2J9, STX5, YKT61, A0A251VIQ0, ATBS14A, GOS11 -> Intra-Golgi traffic, and BET1, SNARE domain
GC6, A0A251S0I3, A0A251S1B4, MEMB12, ATSLY1, A0A251SYR4, SYP31, ATBET12, A0A251T7J5, SED5, A0A251TQK3, YKT6, SYP32, GOSR1, MEMB11, A0A251UFP8, SNAA-2, A0A251UZQ0, STX5, A0A251VIQ0, ATBS14A, GOS11 -> Mixed, incl. Snare region anchored in the vesicle membrane C-terminus, and BET1, SNARE domain
GC6, A0A251S1B4, MEMB12, ATSLY1, A0A251SYR4, SYP31, ATBET12, A0A251T7J5, SED5, YKT6, MEMB11, A0A251UFP8, A0A251UZQ0, STX5, A0A251VIQ0, ATBS14A, GOS11 -> Mixed, incl. Snare region anchored in the vesicle membrane C-terminus, and BET1, SNARE domain
MEMB12, SYP31, ATBET12, SED5, YKT6, MEMB11, A0A251UFP8, A0A251VIQ0, ATBS14A, GOS11 -> Snare region anchored in the vesicle membrane C-terminus, and BET1, SNARE domain
SED5, YKT6, MEMB11, ATBS14A, GOS11 -> Snare region anchored in the vesicle membrane C-terminus, and BET1, SNARE domain
GC6, A0A251S1B4, ATSLY1, A0A251SYR4, A0A251T7J5, A0A251UZQ0, STX5 -> Mixed, incl. BET1, SNARE domain, and Syntaxin-5 N-terminal, Sly1p-binding domain
SYP23, A0A251RNP2, VTI13, A0A251RVP8, A0A251S6R0, A0A251SBD9, NSF, STX6, SYP61, A0A251SNM6, A0A251SS28, SYP52, A0A251SWY6, VTI12, A0A251TH41, A0A251TIJ1, SNAA, A0A251TS98, SYP43, A0A251TV99, VPS45, A0A251UK92, A0A251UW18, A0A251UXY9, A0A251V1S2, A0A251V6R0, A0A251V8F1, VAM3, SYP21, A0A251VIG9 -> SNARE complex
SYP23, VTI13, NSF, A0A251SS28, SYP52, A0A251SWY6, VTI12, A0A251TH41, A0A251UK92, A0A251UW18, A0A251UXY9, A0A251V1S2, A0A251V8F1, VAM3, A0A251VIG9 -> Soluble NSF attachment protein activity, and SNARE domain
VTI13, NSF, A0A251UK92, A0A251V1S2, A0A251V8F1, VAM3, A0A251VIG9 -> Mixed, incl. Soluble NSF attachment protein, SNAP, and Vesicle-fusing ATPase
A0A251RVP8, A0A251S6R0, A0A251SBD9, STX6, A0A251SNM6, A0A251TIJ1, A0A251TS98, SYP43, A0A251TV99, VPS45, A0A251V6R0, SYP21 -> Mixed, incl. trans-Golgi network membrane organization, and Vesicle transport v-SNARE, N-terminal
STX6, A0A251TIJ1, A0A251TS98, SYP43, VPS45, A0A251V6R0 -> trans-Golgi network membrane organization, and Regulation of vesicle fusion
ATZW10, A0A251S2Z4, A0A251SGV2, SYP81, A0A251TGZ9, SEC22, REMO, MAG2, A0A251UUZ9, A0A251UZ03, A0A251V061, A0A251V0D1, AtSec20 -> Mixed, incl. RZZ complex, and Dsl1/NZR complex
SYP81, A0A251TGZ9, SEC22, A0A251UUZ9, A0A251V061, AtSec20 -> Membrane fusion protein Use1, and Vesicle-trafficking protein Sec22
A0A251RMT1, A0A251RQH4, A0A251RRE3, SNAP33, A0A251S4F5, SYP112, A0A251SQN2, SYP111, A0A251T1F5, SYP122, SYP132, A0A251TE60, A0A251THG3, SYP124, A0A251U0J1, A0A251U218, A0A251U3D2, A0A251UB09, A0A251UM02, A0A251UXH9, A0A251VBJ7, SEC1A, SNAP30, A0A251VH85, SYP121 -> Helical region found in SNAREs, and Secretory granule
A0A251RMT1, A0A251RQH4, A0A251RRE3, SNAP33, A0A251S4F5, SYP112, A0A251SQN2, SYP111, A0A251T1F5, SYP122, SYP132, SYP124, A0A251U0J1, A0A251U3D2, A0A251UM02, A0A251UXH9, SEC1A, SNAP30 -> Helical region found in SNAREs
A0A251RQH4, A0A251RRE3, A0A251S4F5, A0A251SQN2, SYP111, SYP122, SYP132, A0A251U0J1, A0A251U3D2, A0A251UM02, A0A251UXH9, SNAP30 -> Helical region found in SNAREs
A0A251S4F5, SYP111, SYP122, SYP132, A0A251U3D2, A0A251UXH9 -> NPSN/SNAP25-like, N-terminal SNARE domain, and Syntaxin N-terminal domain
A0A251RQH4, A0A251RRE3, A0A251SQN2, A0A251U0J1, A0A251UM02, SNAP30 -> NPSN/SNAP25-like, N-terminal SNARE domain, and Syntaxin N-terminal domain
A0A251RMT1, SNAP33, SYP112, A0A251T1F5, SYP124, SEC1A -> NPSN/SNAP25-like, N-terminal SNARE domain, and Syntaxin N-terminal domain
rps3, rps11-2, CcmFn, A0A251RQV0, A0A251RSS0, A0A251RX82, A0A251RYB5, A0A251S0C3, A0A251S3X1, A0A251S735, A0A251S8H2, A0A251S9M3, A0A251SDQ7, A0A251SEL1, A0A251SES7, A0A251SH34, A0A251SIJ9, A0A251SLE0, A0A251SNA3, A0A251SPM3, A0A251SRZ4, A0A251SSX0, A0A251SV81, A0A251SXH5, A0A251SZV6, A0A251T2B7, A0A251T2E4, A0A251T6Z4, A0A251TAU3, A0A251TFQ7, A0A251TI05, A0A251TIR6, A0A251TMB4, A0A251TPL4, A0A251TWE9, A0A251U317, A0A251U3B6, A0A251U6E9, A0A251U7S7, A0A251U986, A0A251UL18, A0A251UPD1, A0A251UQ41, RPL3P, A0A251URN9, A0A251UYQ8, A0A251V0N1, A0A251V1X2, A0A251V4H8, A0A251V4Z9, A0A251VB33, A0A251VJF0, A0A251VJS1, A0A251VM31, A0A251VPD9, A0A251VQF8, A0A251VQM8, rps4-2, rpl16 -> Mixed, incl. Mitochondrial ribosome, and Ribosomal protein L5 domain superfamily
